Pathway: MicroRNAs in cancer - Chlorocebus sabaeus (green monkey)
KEGG pathway csab05206
Organism: Chlorocebus sabaeus (green monkey) (Eukaryotes > Animals > Mammals > Primates)
Genes are placed on KEGG's reference pathway by orthology. The organism may not use every step.
Class: Human Diseases > Cancer: overview

MicroRNA (miRNA) is a cluster of small non-encoding RNA molecules of 21 - 23 nucleotides in length, which controls gene expression post-transcriptionally either via the degradation of target mRNAs or the inhibition of protein translation. Using high-throughput profiling, dysregulation of miRNAs has been widely observed in different stages of cancer. The upregulation (overexpression) of specific miRNAs could lead to the repression of tumor suppressor gene expression, and conversely the downregulation of specific miRNAs could result in an increase of oncogene expression; both these situations induce subsequent malignant effects on cell proliferation, differentiation, and apoptosis that lead to tumor growth and progress. The miRNA signatures of cancer observed in various studies differ significantly. These inconsistencies occur due to the differences in the study populations and methodologies used. This pathway map shows the summarized results from various studies in 9 cancers, each of which is presented in a review article.

[Genes]
WNT3A (103229967): Wnt family member 3A [K00312]
WNT3 (103243255): Wnt family member 3 [K00312]
HMOX1 (103223230): heme oxygenase 1 [K00510; EC 1.14.14.18]
DNMT1 (103233888): DNA methyltransferase 1 [K00558; EC 2.1.1.37]
PIK3CA (103221212): phosphatidylinositol-4,5-bisphosphate 3-kinase catalytic subunit alpha [K00922; EC 2.7.1.153]
PIK3CD (103225637): phosphatidylinositol-4,5-bisphosphate 3-kinase catalytic subunit delta [K00922; EC 2.7.1.153]
PIK3CB (103241599): phosphatidylinositol-4,5-bisphosphate 3-kinase catalytic subunit beta [K00922; EC 2.7.1.153]
PTEN (103216211): phosphatase and tensin homolog [K01110; EC 3.1.3.16, 3.1.3.48, 3.1.3.67]
PLCG1 (103245987): phospholipase [K01116; EC 3.1.4.11]
PLAU (103215983): plasminogen activator, urokinase [K01348; EC 3.4.21.73]
MMP9 (103245064): matrix metallopeptidase 9 [K01403; EC 3.4.24.35]
GLS (103217527): glutaminase [K01425; EC 3.5.1.2]
GLS2 (103238531): glutaminase 2 [K01425; EC 3.5.1.2]
APC2 (103234321): APC2, WNT signaling pathway regulator [K02085]
APC (103244338): APC, WNT signaling pathway regulator [K02085]
CDK6 (103226555): cyclin dependent kinase 6 [K02091; EC 2.7.11.22]
BCL2 (103244166): BCL2, apoptosis regulator [K02161]
103231470: bcl-2-like protein 2 [K02163]
CASP3 (103236614): caspase 3 [K02187; EC 3.4.22.56]
FZD3 (103215545): frizzled class receptor 3 [K02329]
MCL1 (103247197): BCL2 family apoptosis regulator [K02539]
NFKB1 (103236047): nuclear factor kappa [K02580]
NOTCH1 (103239621): notch 1 [K02599]
PIK3R1 (103222594): phosphoinositide-3-kinase regulatory subunit 1 [K02649]
PIK3R3 (103224900): phosphoinositide-3-kinase regulatory subunit 3 [K02649]
PIK3R2 (103234391): phosphoinositide-3-kinase regulatory subunit 2 [K02649]
PRKCA (103243171): protein kinase [K02677; EC 2.7.11.13]
HRAS (103246363): HRas proto-oncogene, GTPase [K02833]
SOS1 (103220440): SOS Ras/Rac guanine nucleotide exchange factor 1 [K03099]
SOS2 (103228953): SOS Ras/Rho guanine nucleotide exchange factor 2 [K03099]
PDGFA (103246906): platelet derived growth factor subunit [K04359]
EGFR (103226055): epidermal growth factor receptor [K04361; EC 2.7.10.1]
PDGFRA (103235675): platelet derived growth factor receptor alpha [K04363; EC 2.7.10.1]
GRB2 (103243048): growth factor receptor bound protein 2 [K04364]
RAF1 (103228031): Raf-1 proto-oncogene, serine/threonine kinase [K04366; EC 2.7.11.1]
MAP2K1 (103245451): mitogen-activated protein kinase kinase 1 [K04368; EC 2.7.12.2]
MAP2K2 (103233717): mitogen-activated protein kinase kinase 2 [K04369; EC 2.7.12.2]
MAPK1 (103222941): mitogen-activated protein kinase 1 [K04371; EC 2.7.11.24]
MAPK3 (103230532): mitogen-activated protein kinase 3 [K04371; EC 2.7.11.24]
MYC (103237430): v-myc avian myelocytomatosis viral oncogene homolog [K04377]
STMN1 (103225343): stathmin 1 [K04381]
CRKL (103222955): CRK like proto-oncogene, adaptor protein [K04438]
CRK (103242119): CRK proto-oncogene, adaptor protein [K04438]
RPS6KA5 (103229550): ribosomal protein S6 kinase A5 [K04445; EC 2.7.11.1]
TP53 (103242323): tumor protein p53 [K04451]
MAPK7 (103242509): mitogen-activated protein kinase 7 [K04464; EC 2.7.11.24]
EP300 (103223371): E1A binding protein p300 [K04498; EC 2.3.1.48]
CREBBP (103231770): CREB binding protein [K04498; EC 2.3.1.48]
CCND1 (103246489): cyclin D1 [K04503]
RHOA (103227629): ras homolog family member [K04513]
ROCK1 (103222670): Rho associated coiled-coil containing protein kinase 1 [K04514; EC 2.7.11.39]
BMPR2 (103217668): bone morphogenetic protein receptor type 2 [K04671; EC 2.7.11.30]
STAT3 (103243410): signal transducer and activator of transcription 3 [K04692]
SOCS1 (103228298): suppressor of cytokine signaling 1 [K04694]
PIM1 (103221573): Pim-1 proto-oncogene, serine/threonine kinase [K04702; EC 2.7.11.1]
ATM (103248401): ATM serine/threonine kinase [K04728; EC 2.7.11.1]
ERBB2 (103243533): erb-b2 receptor tyrosine kinase 2 [K05083; EC 2.7.10.1]
ERBB3 (103238504): erb-b2 receptor tyrosine kinase 3 [K05084; EC 2.7.10.1]
PDGFRB (103244790): platelet derived growth factor receptor beta [K05089; EC 2.7.10.1]
FGFR3 (103246479): fibroblast growth factor receptor 3 [K05094; EC 2.7.10.1]
MET (103226771): MET proto-oncogene, receptor tyrosine kinase [K05099; EC 2.7.10.1]
VEGFA (103221446): vascular endothelial growth factor [K05448]
EFNA1 (103223896): ephrin A1 [K05462]
EFNA3 (103223897): ephrin A3 [K05462]
EFNA4 (103223911): ephrin A4 [K05462]
EFNA2 (103233602): ephrin A2 [K05462]
EFNA5 (103244301): ephrin A5 [K05462]
ABCB1 (103226605): ATP binding cassette subfamily [K05658; EC 7.6.2.2]
ABCC1 (103228870): ATP binding cassette subfamily [K05665; EC 7.6.2.3]
PAK4 (103234655): p21 (RAC1) activated kinase 4 [K05734; EC 2.7.11.1]
RDX (103248423): radixin [K05762]
PLCG2 (103233371): phospholipase [K05859; EC 3.1.4.11]
CDC25B (103247543): cell division cycle 25B [K05866; EC 3.1.3.48]
CDC25C (103244613): cell division cycle 25C [K05867; EC 3.1.3.48]
HDAC1 (103225192): histone deacetylase 1 [K06067; EC 3.5.1.98]
103239354: histone deacetylase 1-like [K06067; EC 3.5.1.98]
HDAC2 (103240535): histone deacetylase 2 [K06067; EC 3.5.1.98]
TNC (103218953): tenascin [K06252]
TNXB (103221729): tenascin XB [K06252]
TNR (103230545): tenascin R [K06252]
TNN (103230548): tenascin N [K06252]
CD44 (103237736): CD44 molecule (Indian blood group) [K06256]
SHC1 (103223899): SHC adaptor protein 1 [K06279]
ITGA5 (103238438): integrin subunit alpha 5 [K06484]
ITGB3 (103243277): integrin subunit beta 3 [K06493]
ABL1 (103239742): ABL proto-oncogene 1, non-receptor tyrosine kinase [K06619; EC 2.7.10.2]
E2F3 (103222084): E2F transcription factor 3 [K06620]
103219354: cyclin-dependent kinase inhibitor 2A [K06621]
CDKN1B (103218647): cyclin dependent kinase inhibitor 1B [K06624]
CDKN1A (103221583): cyclin dependent kinase inhibitor 1A [K06625]
CCNE1 (103235482): cyclin E1 [K06626]
CCNE2 (103237156): cyclin E2 [K06626]
MDM2 (103238687): MDM2 proto-oncogene [K06643; EC 2.3.2.27]
CDC25A (103228635): cell division cycle 25A [K06645; EC 3.1.3.48]
IRS2 (103214788): insulin receptor substrate 2 [K07187]
MTOR (103225615): mechanistic target of rapamycin [K07203; EC 2.7.11.1]
RPTOR (103243701): regulatory associated protein of MTOR complex 1 [K07204]
IKBKB (103215686): inhibitor of nuclear factor kappa [K07209; EC 2.7.11.10]
CYP1B1 (103220462): cytochrome P450 family 1 subfamily [K07410; EC 1.14.14.1]
CYP24A1 (103243965): cytochrome P450 family 24 subfamily [K07436; EC 1.14.15.16]
VIM (103237952): vimentin [K07606]
KRAS (103218763): KRAS proto-oncogene, GTPase [K07827]
NRAS (103224167): neuroblastoma RAS viral oncogene homolog [K07828]
MMP16 (103237094): matrix metallopeptidase 16 [K07996; EC 3.4.24.-]
EZR (103240807): ezrin [K08007]
DDIT4 (103216026): DNA damage inducible transcript 4 [K08270]
ST14 (103248837): suppression of tumorigenicity 14 [K08670; EC 3.4.21.109]
HMGA2 (103238656): high mobility group AT-hook 2 [K09283]
HOXD10 (103217373): homeobox D10 [K09295]
ZEB1 (103238084): zinc finger E-box binding homeobox 1 [K09299]
E2F2 (103225395): E2F transcription factor 2 [K09389]
RASSF1 (103227676): Ras association domain family member 1 [K09850]
MDM4 (103230247): MDM4, p53 regulator [K10127]
SERPINB5 (103244161): serpin family B member 5 [K10139]
CCNG1 (103244924): cyclin G1 [K10145]
TP63 (103241894): tumor protein p63 [K10149]
CCND2 (103218410): cyclin D2 [K10151]
TPM1 (103245515): tropomyosin 1 (alpha) [K10373]
UBE2I (103225983): ubiquitin conjugating enzyme E2 I [K10577]
BRCA1 (103243855): BRCA1, DNA repair associated [K10605; EC 2.3.2.27]
HDAC4 (103218195): histone deacetylase 4 [K11406; EC 3.5.1.98]
HDAC5 (103243334): histone deacetylase 5 [K11406; EC 3.5.1.98]
SIRT1 (103216104): sirtuin 1 [K11411; EC 2.3.1.286]
EZH2 (103227182): enhancer of zeste 2 polycomb repressive complex 2 subunit [K11430; EC 2.1.1.356]
BMI1 (103237994): BMI1 proto-oncogene, polycomb ring finger [K11459]
DICER1 (103229626): dicer 1, ribonuclease III [K11592; EC 3.1.26.-]
PTGS2 (103230420): prostaglandin-endoperoxide synthase 2 [K11987; EC 1.14.99.1]
TRIM71 (103241835): tripartite motif containing 71 [K12035; EC 2.3.2.27]
MARCKS (103240538): myristoylated alanine rich protein kinase C substrate [K12561]
HNRNPK (103219668): heterogeneous nuclear ribonucleoprotein K [K12886]
TGFB2 (103230082): transforming growth factor beta 2 [K13376]
SLC7A1 (103214212): solute carrier family 7 member 1 [K13863]
BAK1 (103221651): BCL2 antagonist/killer 1 [K14021]
SLC45A3 (103230219): solute carrier family 45 member 3 [K15379]
IRS1 (103217981): insulin receptor substrate 1 [K16172]
BCL2L11 (103241244): BCL2 like 11 [K16341]
THBS1 (103245860): thrombospondin 1 [K16857]
PDCD4 (103216510): programmed cell death protein 4 [K16865]
TIMP3 (103223216): TIMP metallopeptidase inhibitor 3 [K16866]
SPRY2 (103214617): protein sprouty homolog 2 [K17383]
PDGFB (103223339): platelet derived growth factor subunit [K17386]
KIF23 (103245408): kinesin family member 23 [K17387]
CDCA5 (103231219): cell division cycle associated 5 [K17390]
103241905: uncharacterized LOC103241905 [K17390]
IGF2BP1 (103243633): insulin like growth factor 2 mRNA binding protein 1 [K17391]
DNMT3A (103220651): DNA methyltransferase 3 alpha [K17398; EC 2.1.1.37]
ZFPM2 (103237272): zinc finger protein, FOG family member 2 [K17442]
SHC4 (103245659): SHC adaptor protein 4 [K17449]
E2F1 (103248605): E2F transcription factor 1 [K17454]
BMF (103245849): Bcl-2-modifying factor [K17460]
RECK (103219197): reversion-inducing-cysteine-rich protein with kazal motifs [K17461]
PRKCE (103220351): protein kinase [K18050; EC 2.7.11.13]
PRKCB (103229829): protein kinase [K19662; EC 2.7.11.13]
PRKCG (103235232): protein kinase [K19663; EC 2.7.11.13]
NOTCH2 (103224078): notch 2 [K20994]
NOTCH3 (103234066): notch 3 [K20995]
NOTCH4 (103221706): notch 4 [K20996]
FSCN1 (103246831): fascin actin-bundling protein 1 [K23551]
ZEB2 (103217035): zinc finger E-box binding homeobox 2 [K23560]
SOX4 (103222078): SRY-box 4 [K23581]
FOXP1 (103227891): forkhead box P1 [K23582]
